A KEGG organism pathway
Organism: Enoplosus armatus (old wife) (Eukaryotes > Animals > Fishes > other Teleostei)
The steps and any description are KEGG's general ones. This genome's genes are matched to them by orthology.
Only part of this genome's gene assignments is listed here.

Interactions and regulation (reference wiring, genes placed by orthology)
elf2a group (elf2a, elf1, elf2b, 139296583 [ELF1_2_4]) induces expression of casp7/139300957 [CASP7].
prdx4 inhibits xiap.
xiap inhibits casp7/139300957 [CASP7] and traf4a.
casp7/139300957 [CASP7] inhibits btf3l4 group (btf3l4, btf3, 139283750 [EGD1], 139296185 [EGD1]), eif5 and parp1.
traf4a activates map3k5/139289655 [MAP3K5].
map3k5/139289655 [MAP3K5] indirectly activates mapk9 group (mapk9, mapk8a, mapk10, mapk8b).
mapk9 group activates jun/june/139296508 [JUN] by phosphorylation.
jun/june/139296508 [JUN] induces expression of dusp10.
dusp10 inhibits mapk9 group.
eif2ak3 activates atf4a/atf4b.
atf4a/atf4b inhibits and represses expression of xiap.
139297270 [HTRA2] inhibits xiap.
casp10/casp8/139296093 [CASP8] activates casp7/139300957 [CASP7].
egfra/139304162 [EGFR] activates kras/139300551 [KRAS].
kras/139300551 [KRAS] activates braf.
braf activates mapk1/mapk3.
The complex of sav1 + lats2/lats1 inhibits and represses expression of xiap.
atm activates tp63.
atr activates tp63.
traf6 activates the complex of tab2 + map3k7/139298179 [MAP3K7].
map3k7/139298179 [MAP3K7] activates map2k7 by phosphorylation.
map2k7 activates mapk9 group by phosphorylation.

Genes
139283750: nascent polypeptide-associated complex subunit beta [K01527]
btf3l4 (139287466): nascent polypeptide-associated complex subunit beta [K01527]
139296185: nascent polypeptide-associated complex subunit beta [K01527]
btf3 (139301280): nascent polypeptide-associated complex subunit beta [K01527]
apaf1 (139304893): apoptotic protease-activating factor [K02084]
traf6 (139282946): TNF receptor-associated factor 6 [K03175; EC 2.3.2.27]
eif5 (139297447): translation initiation factor 5 [K03262]
prdx4 (139295699): peroxiredoxin 2/4 [K03386; EC 1.11.1.24]
egfra (139296612): epidermal growth factor receptor [K04361; EC 2.7.10.1]
139304162: epidermal growth factor receptor [K04361; EC 2.7.10.1]
braf (139305339): B-Raf proto-oncogene serine/threonine-protein kinase [K04365; EC 2.7.11.1]
mapk1 (139284500): mitogen-activated protein kinase 1/3 [K04371; EC 2.7.11.24]
mapk3 (139300817): mitogen-activated protein kinase 1/3 [K04371; EC 2.7.11.24]
atf4a (139296835): cyclic AMP-dependent transcription factor ATF-4 [K04374]
atf4b (139300556): cyclic AMP-dependent transcription factor ATF-4 [K04374]
139300957: caspase 7 [K04397; EC 3.4.22.60]
casp7 (139302936): caspase 7 [K04397; EC 3.4.22.60]
casp10 (139292043): caspase 8 [K04398; EC 3.4.22.61]
casp8 (139296092): caspase 8 [K04398; EC 3.4.22.61]
139296093: caspase 8 [K04398; EC 3.4.22.61]
tab2 (139302271): TAK1-binding protein 2 [K04404]
139289655: mitogen-activated protein kinase kinase kinase 5 [K04426; EC 2.7.11.25]
map3k5 (139301868): mitogen-activated protein kinase kinase kinase 5 [K04426; EC 2.7.11.25]
139298179: mitogen-activated protein kinase kinase kinase 7 [K04427; EC 2.7.11.25]
map3k7 (139302669): mitogen-activated protein kinase kinase kinase 7 [K04427; EC 2.7.11.25]
map2k7 (139294678): mitogen-activated protein kinase kinase 7 [K04431; EC 2.7.12.2]
mapk9 (139291064): mitogen-activated protein kinase 8/9/10 (c-Jun N-terminal kinase) [K04440; EC 2.7.11.24]
mapk8a (139294113): mitogen-activated protein kinase 8/9/10 (c-Jun N-terminal kinase) [K04440; EC 2.7.11.24]
mapk10 (139301007): mitogen-activated protein kinase 8/9/10 (c-Jun N-terminal kinase) [K04440; EC 2.7.11.24]
mapk8b (139303017): mitogen-activated protein kinase 8/9/10 (c-Jun N-terminal kinase) [K04440; EC 2.7.11.24]
jun (139287501): transcription factor AP-1 [K04448]
139296508: transcription factor AP-1 [K04448]
june (139301488): transcription factor AP-1 [K04448]
xiap (139291301): E3 ubiquitin-protein ligase XIAP [K04725; EC 2.3.2.27]
aifm1 (139294895): apoptosis-inducing factor 1 [K04727; EC 1.-.-.-]
atm (139285019): serine-protein kinase ATM [K04728; EC 2.7.11.1]
mfn2 (139288799): mitofusin 2 [K06030; EC 3.6.5.-]
atr (139297356): serine/threonine-protein kinase ATR [K06640; EC 2.7.11.1]
kras (139287090): GTPase KRas [K07827]
139300551: GTPase KRas [K07827]
rhot1b (139291553): mitochondrial Rho GTPase 1 [K07870; EC 3.6.5.-]
139299610: mitochondrial Rho GTPase 1 [K07870; EC 3.6.5.-]
139297270: HtrA serine peptidase 2 [K08669; EC 3.4.21.108]
lats2 (139292134): serine/threonine-protein kinase LATS1/2 [K08791; EC 2.7.11.1]
lats1 (139302029): serine/threonine-protein kinase LATS1/2 [K08791; EC 2.7.11.1]
eif2ak3 (139297506): eukaryotic translation initiation factor 2-alpha kinase 3 [K08860; EC 2.7.11.1]
elf2a (139291187): E74-like factor 1/2/4 [K09428]
elf1 (139291468): E74-like factor 1/2/4 [K09428]
elf2b (139293947): E74-like factor 1/2/4 [K09428]
139296583: E74-like factor 1/2/4 [K09428]
traf4a (139285167): TNF receptor-associated factor 4 [K09848]
tp63 (139288249): tumor protein p63 [K10149]
birc6 (139294636): baculoviral IAP repeat-containing protein 6 (apollon) [K10586; EC 2.3.2.23]
sav1 (139297621): scaffold protein salvador [K16686]
dusp10 (139302234): dual specificity protein phosphatase 10 [K20216; EC 3.1.3.16, 3.1.3.48]
parp1 (139302013): poly [ADP-ribose] polymerase 1 [K24070; EC 2.4.2.30]

Name of this pathway: Apoptosis - fly - Enoplosus armatus (old wife)
KEGG pathway earm04214
Class: Cellular Processes > Cell growth and death

Apoptosis, or programmed cell death, is a critical factor in homeostasis in all multicellular organisms, playing a crucial role in removing excess unwanted cells without stimulation of an immune response. Caspases are the central components of the apoptotic response. In Drosophila, Dark promotes activation of the initiator caspase Dronc. Drosophila inhibitor of apoptosis protein 1 (DIAP1) inhibits Dronc and the effector caspases Drice and Dcp-1. RHG family proteins such as Rpr, Hid, Grim, Sickle, and Jafrac-2 promote cell death, in part by disrupting DIAP1's ability to inhibit caspase activity. Proapoptotic proteins such as caspases and RHG proteins are regulated through multiple pathways. The Drosophila steroid hormone ecdysone mediates cell death by controling the up-regulation of a number of proapoptotic genes. Cytotoxic stress such as DNA damage can activate P53, which in turn induces the expression of RHG genes. Eiger can initiate cell death through an IAP-sensitive cell death pathway via JNK signaling. Hid, a member of the RHG family, is negatively regulated by the epidermal growth factor (EGF) receptor-dependent survival signaling and positively regulated by the tumor suppressors Hippo, Salvador, and Warts.
